L-alanine degradation via dehydrogenase pathway in Kribbella caucasensis

Class: Amino-acid degradation. Proteins placed by automatic annotation (unreviewed entries).

Sub-pathway: NH(3) and pyruvate from L-alanine
Step 1 of 1: alanine dehydrogenase (EC 1.4.1.1). Genes: EV643_102195 (A0A4R6KLE8)
  L-alanine + NAD(+) + H2O = pyruvate + NH4(+) + NADH + H(+) [RHEA:18405]
